L-methionine biosynthesis via salvage pathway in Teichococcus rhizosphaerae

Class: Amino-acid biosynthesis. Proteins placed by automatic annotation (unreviewed entries).

Sub-pathway: S-methyl-5-thio-alpha-D-ribose 1-phosphate from S-methyl-5'-thioadenosine (phosphorylase route)
Step 1 of 1: S-methyl-5'-thioadenosine phosphorylase (EC 2.4.2.28). Genes: mtnP (CR162_13255, A0A2C7A9Z3)
  S-methyl-5'-thioadenosine + phosphate = 5-(methylsulfanyl)-alpha-D-ribose 1-phosphate + adenine [RHEA:11852]

Sub-pathway: L-methionine from S-methyl-5-thio-alpha-D-ribose 1-phosphate
Step 1 of 6: S-methyl-5-thioribose-1-phosphate isomerase (EC 5.3.1.23). Genes: mtnA (CR162_02675, A0A2C7AGL8)
  5-(methylsulfanyl)-alpha-D-ribose 1-phosphate = 5-(methylsulfanyl)-D-ribulose 1-phosphate [RHEA:19989]
  5-deoxy-alpha-D-ribose 1-phosphate = 5-deoxy-D-ribulose 1-phosphate [RHEA:61296]
Step 2 of 6: methylthioribulose 1-phosphate dehydratase (EC 4.2.1.109). Genes: mtnB (CR162_10590, A0A2C7A922)
  5-(methylsulfanyl)-D-ribulose 1-phosphate = 5-methylsulfanyl-2,3-dioxopentyl phosphate + H2O [RHEA:15549]
Step 3 of 6: acireductone synthase (EC 3.1.3.77). Genes: mtnC (CR162_10580, A0A2C7ABG0)
  5-methylsulfanyl-2,3-dioxopentyl phosphate + H2O = 1,2-dihydroxy-5-(methylsulfanyl)pent-1-en-3-one + phosphate [RHEA:21700]
Step 5 of 6: acireductone dioxygenase (Ni(2+)-requiring) (EC 1.13.11.53); acireductone dioxygenase (Fe(2+)-requiring) (EC 1.13.11.54). Genes: mtnD (CR162_10585, A0A2C7AA24)
  1,2-dihydroxy-5-(methylsulfanyl)pent-1-en-3-one + O2 = 3-(methylsulfanyl)propanoate + CO + formate + 2 H(+) [RHEA:14161]
  1,2-dihydroxy-5-(methylsulfanyl)pent-1-en-3-one + O2 = 4-methylsulfanyl-2-oxobutanoate + formate + 2 H(+) [RHEA:24504]
